Carbohydrate-active enzymes of one genome, by CAZy family (locus or protein name [GenBank protein]).
Glycoside Hydrolases (GH) in 8 proteins; GlycosylTransferases (GT) in 18 proteins; Carbohydrate Esterases (CE) in 1 proteins; Carbohydrate-Binding Modules (CBM) in 8 proteins

GH3
  LP090_07650 (NagZ) [UZA42111.1]
GH23
  LP090_07855 [UZA42144.1]
  LP090_08170 [UZA42198.1]
  LP090_11165 [UZA42721.1]
GH23+CBM50+CBM50+CBM50+CBM50+CBM50+CBM50
  LP090_09275 [UZA42394.1]
GH103
  LP090_00725 [UZA43171.1]
  LP090_04905 [UZA43925.1]
GT2
  LP090_12410 [UZA42939.1]
GT2+GT2
  LP090_06985 [UZA44306.1]
  LP090_12420 [UZA42941.1]
GT4
  LP090_06995 [UZA41994.1]
  LP090_05895 [UZA44113.1]
  LP090_07015 (fragment) [UZA41998.1]
GT19
  LP090_02955 [UZA43576.1]
GT25
  LP090_06990 (fragment) [UZA41993.1]
  LP090_07000 [UZA41995.1]
GT28
  LP090_10040 (MurG) [UZA42524.1]
GT30
  LP090_09545 [UZA42438.1]
GT32
  LP090_07005 [UZA41996.1]
GT51
  LP090_04520 (MtgA) [UZA44294.1]
  LP090_03075 [UZA43597.1]
  LP090_08155 (MrcB) [UZA42195.1]
GT107+GT107
  LP090_12225 [UZA42904.1]
GT119
  LP090_05710 (RodA) [UZA44077.1]
  LP090_02160 [UZA43433.1]
CE11
  LP090_11065 (LpxC) [UZA44349.1]
CBM50
  LP090_06935 [UZA41986.1]
  LP090_01765 (VgrG) [UZA43360.1]
  LP090_00085 [UZA43056.1]
  LP090_11820 (LysM) [UZA42830.1]
  LP090_10340 [UZA42581.1]
CBM50+CBM50
  LP090_02055 [UZA43415.1]
CBM50+CBM50+GH19
  LP090_02025 [UZA43410.1]

The entry described above is Moraxella bovis SAM57964.